A KEGG organism pathway
Organism: Oncorhynchus gorbuscha (pink salmon) (Eukaryotes > Animals > Fishes > other Teleostei)
Genes are placed on KEGG's reference pathway by orthology. The organism may not use every step.

Reaction sequence 1 (genes listed for only part of it)
(1) 4-Hydroxybenzoate + all-trans-Polyprenyl diphosphate => 4-Hydroxy-3-polyprenylbenzoate. all-trans-Polyprenyl diphosphate + 4-Hydroxybenzoate <=> 4-Hydroxy-3-polyprenylbenzoate + Diphosphate (R05000, EC 2.5.1.39). Catalysed by 4-hydroxybenzoate polyprenyltransferase: coq2 (124036121).
(2) 4-Hydroxy-3-polyprenylbenzoate => 3,4-Dihydroxy-5-polyprenylbenzoate. 4-Hydroxy-3-polyprenylbenzoate + 2 Reduced [2Fe-2S] ferredoxin + Oxygen + 2 H+ <=> 3,4-Dihydroxy-5-polyprenylbenzoate + 2 Oxidized [2Fe-2S] ferredoxin + H2O (R08770, EC 1.14.15.45). Catalysed by 4-hydroxy-3-polyprenylbenzoate 5-hydroxylase / 2-methoxy-6-polyprenylphenol 4-hydroxylase: 124001114, coq6 (124046476).
(3) 3,4-Dihydroxy-5-polyprenylbenzoate => 3-Methoxy-4-hydroxy-5-polyprenylbenzoate. 3,4-Dihydroxy-5-polyprenylbenzoate + S-Adenosyl-L-methionine <=> 3-Methoxy-4-hydroxy-5-polyprenylbenzoate + S-Adenosyl-L-homocysteine (R08771, EC 2.1.1.114). Catalysed by polyprenyldihydroxybenzoate methyltransferase / 3-demethylubiquinol 3-O-methyltransferase: 123997503.
(4) 3-Methoxy-4-hydroxy-5-polyprenylbenzoate => 2-Polyprenyl-6-methoxyphenol. 3-Methoxy-4-hydroxy-5-polyprenylbenzoate <=> 2-Polyprenyl-6-methoxyphenol + CO2 (R08772, EC 4.1.1.130). Catalysed by 4-hydroxy-3-methoxy-5-polyprenylbenzoate decarboxylase: coq4 (124048980).
(5) 2-Polyprenyl-6-methoxyphenol => 2-Methoxy-6-all-trans-polyprenyl-1,4-benzoquinol. 2-Polyprenyl-6-methoxyphenol + 2 Reduced [2Fe-2S] ferredoxin + Oxygen + 2 H+ <=> 2-Methoxy-6-all-trans-polyprenyl-1,4-benzoquinol + 2 Oxidized [2Fe-2S] ferredoxin + H2O (R13426, EC 1.14.15.46). Catalysed by 4-hydroxy-3-polyprenylbenzoate 5-hydroxylase / 2-methoxy-6-polyprenylphenol 4-hydroxylase: 124001114, coq6.
(6) 2-Methoxy-6-all-trans-polyprenyl-1,4-benzoquinol => 5-Methoxy-2-methyl-3-(all-trans-polyprenyl)benzene-1,4-diol. S-Adenosyl-L-methionine + 2-Methoxy-6-all-trans-polyprenyl-1,4-benzoquinol <=> S-Adenosyl-L-homocysteine + 5-Methoxy-2-methyl-3-(all-trans-polyprenyl)benzene-1,4-diol (R09737, EC 2.1.1.201). Catalysed by 2-methoxy-6-polyprenyl-1,4-benzoquinol methylase: coq5 (124033207).
(7) 5-Methoxy-2-methyl-3-(all-trans-polyprenyl)benzene-1,4-diol <=> 2-Polyprenyl-3-methyl-6-methoxy-1,4-benzoquinone. Reaction R13456. No gene is listed for this step.
(8) 2-Polyprenyl-3-methyl-6-methoxy-1,4-benzoquinone => 2-Polyprenyl-3-methyl-5-hydroxy-6-methoxy-1,4-benzoquinone. Reaction R13408. No gene is listed for this step.
(9) 2-Polyprenyl-3-methyl-5-hydroxy-6-methoxy-1,4-benzoquinone <=> Ubiquinone. 2-Polyprenyl-3-methyl-5-hydroxy-6-methoxy-1,4-benzoquinone + S-Adenosyl-L-methionine <=> Ubiquinone + S-Adenosyl-L-homocysteine (R08781, EC 2.1.1.64). Catalysed by polyprenyldihydroxybenzoate methyltransferase / 3-demethylubiquinol 3-O-methyltransferase: 123997503.

Further reactions
  Phylloquinol => Vitamin K1 epoxide. Gla protein + Vitamin K1 epoxide + H2O <=> Gla protein precursor + Phylloquinol + CO2 + Oxygen (R05144, EC 4.1.1.90). Catalysed by vitamin K-dependent gamma-carboxylase: ggcx (124007218).
  Phylloquinone => Phylloquinol. Phylloquinone + NADH + H+ <=> Phylloquinol + NAD+ (R03816, EC 1.6.5.2). Catalysed by NAD(P)H dehydrogenase (quinone): nqo1 (124018496).
  Menaquinol => 2,3-Epoxymenaquinone. 2,3-Epoxymenaquinone + Gla protein + H2O <=> Menaquinol + Gla protein precursor + CO2 + Oxygen (R09991, EC 4.1.1.90). Catalysed by vitamin K-dependent gamma-carboxylase: ggcx.
  Menaquinone => Menaquinol. Menaquinone + H+ + NADH <=> Menaquinol + NAD+ (R02964, EC 1.6.5.2). Catalysed by NAD(P)H dehydrogenase (quinone): nqo1.
  L-Tyrosine => 3-(4-Hydroxyphenyl)pyruvate. L-Tyrosine + 2-Oxoglutarate <=> 3-(4-Hydroxyphenyl)pyruvate + L-Glutamate (R00734, EC 2.6.1.5). Catalysed by tyrosine aminotransferase: tat (124037769).
  3-(4-Hydroxyphenyl)pyruvate => Homogentisate. 3-(4-Hydroxyphenyl)pyruvate + Oxygen <=> Homogentisate + CO2 (R02521, EC 1.13.11.27). Catalysed by 4-hydroxyphenylpyruvate dioxygenase: hpda (124014891), 124033343, 124036221.
  2-Hexaprenyl-3-methyl-5-hydroxy-6-methoxy-1,4-benzoquinone => Ubiquinone. 2-Hexaprenyl-3-methyl-5-hydroxy-6-methoxy-1,4-benzoquinone + S-Adenosyl-L-methionine <=> Ubiquinone-6 + S-Adenosyl-L-homocysteine (R02175, EC 2.1.1.64). Catalysed by polyprenyldihydroxybenzoate methyltransferase / 3-demethylubiquinol 3-O-methyltransferase: 123997503.
  S-Adenosyl-L-methionine + 3-Demethylubiquinone-9 <=> S-Adenosyl-L-homocysteine + Ubiquinone-9 (R07235, EC 2.1.1.64). Catalysed by polyprenyldihydroxybenzoate methyltransferase / 3-demethylubiquinol 3-O-methyltransferase: 123997503.
  2-Polyprenyl-6-methoxyphenol + Oxygen <=> 2-Polyprenyl-6-methoxy-1,4-benzoquinone + H2O (R08773, EC 1.14.13.-). Catalysed by 4-hydroxy-3-polyprenylbenzoate 5-hydroxylase / 2-methoxy-6-polyprenylphenol 4-hydroxylase: 124001114, coq6.
  2-Polyprenyl-6-methoxy-1,4-benzoquinone + S-Adenosyl-L-methionine <=> 2-Polyprenyl-3-methyl-6-methoxy-1,4-benzoquinone + S-Adenosyl-L-homocysteine (R08774). Catalysed by 2-methoxy-6-polyprenyl-1,4-benzoquinol methylase: coq5.

This pathway is Ubiquinone and other terpenoid-quinone biosynthesis - Oncorhynchus gorbuscha (pink salmon).
KEGG pathway ogo00130
Class: Metabolism > Metabolism of cofactors and vitamins

Modules complete in this genome
  Ubiquinone biosynthesis, eukaryotes, 4-hydroxybenzoate + polyprenyl-PP => ubiquinone (M00128)
